Organism: Hordeum vulgare
Source: MapMan bin assignment (PLAZA 5.0)

SCS-clade (2):
Horvu_MOREX_4H01G350700, Horvu_MOREX_2H01G604300

SRC1-clade (3):
Horvu_MOREX_5H01G643200, Horvu_MOREX_5H01G422500, Horvu_MOREX_5H01G422300

SRC2-clade (3):
Horvu_MOREX_5H01G422300, Horvu_MOREX_5H01G422500, Horvu_MOREX_5H01G643200

MapMan bin: Multi-process regulation > calcium-dependent signalling > SnRK2-interacting calcium sensor activities
Identifier: 27.7.3
Parent bin: Multi-process regulation > calcium-dependent signalling
Child terms with annotated genes: Multi-process regulation > calcium-dependent signalling > SnRK2-interacting calcium sensor activities > SCS-clade calcium sensor (2); Multi-process regulation > calcium-dependent signalling > SnRK2-interacting calcium sensor activities > SRC1-clade calcium sensor (3); Multi-process regulation > calcium-dependent signalling > SnRK2-interacting calcium sensor activities > SRC2-clade calcium sensor (3)
